Pathway: Phenylalanine metabolism - Prevotella sp. oral taxon 299
KEGG pathway pro00360
Organism: Prevotella sp. oral taxon 299 (Prokaryotes > Bacteria > Bacteroidota > Prevotella)
Projected from a reference pathway through KEGG orthologs, so not all of it need apply to this organism.
Class: Metabolism > Amino acid metabolism

## Reactions
- Phenylpyruvate <=> L-Phenylalanine. L-Phenylalanine + 2-Oxoglutarate <=> Phenylpyruvate + L-Glutamate (R00694, EC 2.6.1.1, 2.6.1.9). Catalysed by aspartate aminotransferase: HMPREF0669_00355, HMPREF0669_01123; histidinol-phosphate aminotransferase: HMPREF0669_01901, HMPREF0669_00711.
